Pathway: One carbon pool by folate - Thiomonas arsenitoxydans
KEGG pathway thi00670
Organism: Thiomonas arsenitoxydans (Prokaryotes > Bacteria > Betaproteobacteria > Thiomonas)
Genes are placed on KEGG's reference pathway by orthology. The organism may not use every step.
Class: Metabolism > Metabolism of cofactors and vitamins

[C1-unit interconversion, prokaryotes (module M00140, partly present)]
Step 1: Tetrahydrofolate <=> 5,10-Methylenetetrahydrofolate. 5,10-Methylenetetrahydrofolate + Glycine + H2O <=> Tetrahydrofolate + L-Serine (R00945, EC 2.1.2.1). Catalysed by glycine hydroxymethyltransferase: glyA (THI_0910).
Step 2: 5,10-Methylenetetrahydrofolate <=> 5,10-Methenyltetrahydrofolate. 5,10-Methylenetetrahydrofolate + NADP+ <=> 5,10-Methenyltetrahydrofolate + NADPH (R01220, EC 1.5.1.5). Catalysed by methylenetetrahydrofolate dehydrogenase (NADP+) / methenyltetrahydrofolate cyclohydrolase: folD (THI_2684).
Step 3: 5,10-Methenyltetrahydrofolate <=> 10-Formyltetrahydrofolate. 5,10-Methenyltetrahydrofolate + H2O <=> 10-Formyltetrahydrofolate + H+ (R01655, EC 3.5.4.9). Catalysed by methylenetetrahydrofolate dehydrogenase (NADP+) / methenyltetrahydrofolate cyclohydrolase: folD.
Step 4: 10-Formyltetrahydrofolate <=> Tetrahydrofolate. Reaction R00943. No gene is listed for this step.

[Methionine degradation (module M00035, partly present)]
Step 1: L-Methionine => S-Adenosyl-L-methionine. Orthophosphate + Diphosphate + S-Adenosyl-L-methionine <=> ATP + L-Methionine + H2O (R00177, EC 2.5.1.6). Catalysed by S-adenosylmethionine synthetase: metK (THI_2573).
Step 2: S-Adenosyl-L-methionine => S-Adenosyl-L-homocysteine. S-Adenosyl-L-methionine + DNA cytosine <=> S-Adenosyl-L-homocysteine + 5-Methylcytosine in DNA (R04858, EC 2.1.1.37). Catalysed by DNA (cytosine-5)-methyltransferase 1: THI_p0025.
Step 3: S-Adenosyl-L-homocysteine => L-Homocysteine. S-Adenosyl-L-homocysteine + H2O <=> Adenosine + L-Homocysteine (R00192, EC 3.13.2.1). Catalysed by adenosylhomocysteinase: ahcY (THI_2563).
Step 4: L-Serine + L-Homocysteine => L-Cystathionine. Reaction R01290. No gene is listed for this step.

[Further reactions]
- 5-Methyltetrahydrofolate <=> Tetrahydrofolate. 5-Methyltetrahydrofolate + L-Homocysteine <=> Tetrahydrofolate + L-Methionine (R00946, EC 2.1.1.13). Catalysed by 5-methyltetrahydrofolate--homocysteine methyltransferase: THI_3355, THI_3781.
- Tetrahydrofolate <=> 5,10-Methylenetetrahydrofolate. [Protein]-S8-aminomethyldihydrolipoyllysine + Tetrahydrofolate <=> Dihydrolipoylprotein + 5,10-Methylenetetrahydrofolate + Ammonia (R04125, EC 2.1.2.10). Catalysed by glycine cleavage system T protein (aminomethyltransferase): THI_2974.
- 5,10-Methylenetetrahydrofolate <=> Dihydrofolate. dUMP + 5,10-Methylenetetrahydrofolate <=> Dihydrofolate + dTMP (R02101, EC 2.1.1.45). Catalysed by thymidylate synthase: thyA (THI_1752).
- Dihydrofolate <=> Tetrahydrofolate. Tetrahydrofolate + NAD+ <=> Dihydrofolate + NADH + H+ (R00936, EC 1.5.1.3). Catalysed by dihydrofolate reductase: dhfrIII (THI_1751).
- Dihydrofolate <=> Tetrahydrofolate. Tetrahydrofolate + NADP+ <=> Dihydrofolate + NADPH + H+ (R00939, EC 1.5.1.3). Catalysed by dihydrofolate reductase: dhfrIII.
- 5,10-Methylenetetrahydrofolate => 5-Methyltetrahydrofolate. 5-Methyltetrahydrofolate + NAD+ <=> 5,10-Methylenetetrahydrofolate + NADH + H+ (R07168, EC 1.5.1.54). Catalysed by methylenetetrahydrofolate reductase (NADH): THI_2562.
- 5,10-Methenyltetrahydrofolate => Folinic acid. Folinic acid <=> 5,10-Methenyltetrahydrofolate + H2O (R02300, EC 2.1.2.10). Catalysed by glycine cleavage system T protein (aminomethyltransferase): THI_2974.
- Folinic acid => 5,10-Methenyltetrahydrofolate. ATP + Folinic acid + H+ <=> ADP + Orthophosphate + 5,10-Methenyltetrahydrofolate (R02301, EC 6.3.3.2). Catalysed by 5-formyltetrahydrofolate cyclo-ligase: THI_2922, THI_3640.
- 5,10-Methenyltetrahydrofolate => Tetrahydrofolate. 5'-Phosphoribosylglycinamide + 5,10-Methenyltetrahydrofolate + H2O <=> 5'-Phosphoribosyl-N-formylglycinamide + Tetrahydrofolate (R04326, EC 2.1.2.2). Catalysed by phosphoribosylglycinamide formyltransferase 1: purN (THI_2813).
- 10-Formyltetrahydrofolate => Tetrahydrofolate. 10-Formyltetrahydrofolate + H2O <=> Formate + Tetrahydrofolate (R00944, EC 3.5.1.10). Catalysed by formyltetrahydrofolate deformylase: THI_0542.
- 10-Formyltetrahydrofolate <=> Tetrahydrofolate. 10-Formyltetrahydrofolate + 5'-Phosphoribosylglycinamide <=> Tetrahydrofolate + 5'-Phosphoribosyl-N-formylglycinamide (R04325, EC 2.1.2.2). Catalysed by phosphoribosylglycinamide formyltransferase 1: purN.
- 10-Formyltetrahydrofolate <=> Tetrahydrofolate. 10-Formyltetrahydrofolate + 1-(5'-Phosphoribosyl)-5-amino-4-imidazolecarboxamide <=> Tetrahydrofolate + 1-(5'-Phosphoribosyl)-5-formamido-4-imidazolecarboxamide (R04560, EC 2.1.2.3). Catalysed by phosphoribosylaminoimidazolecarboxamide formyltransferase / IMP cyclohydrolase: purH (THI_3260).
- Folate => Tetrahydrofolate. Tetrahydrofolate + 2 NAD+ <=> Folate + 2 NADH + 2 H+ (R00937, EC 1.5.1.3). Catalysed by dihydrofolate reductase: dhfrIII.
- Folate => Tetrahydrofolate. Tetrahydrofolate + 2 NADP+ <=> Folate + 2 NADPH + 2 H+ (R00940, EC 1.5.1.3). Catalysed by dihydrofolate reductase: dhfrIII.
- Folate <=> Dihydrofolate. Dihydrofolate + NAD+ <=> Folate + NADH + H+ (R02235, EC 1.5.1.3). Catalysed by dihydrofolate reductase: dhfrIII.
- Folate <=> Dihydrofolate. Dihydrofolate + NADP+ <=> Folate + NADPH + H+ (R02236, EC 1.5.1.3). Catalysed by dihydrofolate reductase: dhfrIII.

[Other genes on the map]
- gcvP (THI_2972): Glycine dehydrogenase [decarboxylating] (Glycine decarboxylase) (Glycine cleavage system P-protein) [K00281; EC 1.4.4.2]
- THI_0061: putative Dihydrolipoyl dehydrogenase [K00382; EC 1.8.1.4]
- odhL (THI_1673): Dihydrolipoyl dehydrogenase (E3 component of 2-oxoglutarate dehydrogenase complex) (Dihydrolipoamide dehydrogenase) [K00382; EC 1.8.1.4]
- THI_2235: putative Dihydrolipoyl dehydrogenase [K00382; EC 1.8.1.4]
- lpdA (THI_2678): Dihydrolipoyl dehydrogenase (E3 component of pyruvate and 2-oxoglutarate dehydrogenases complexes) (Dihydrolipoamide dehydrogenase) (Glycine cleavage system L protein) [K00382; EC 1.8.1.4]
- gcvH (THI_2973): Glycine cleavage system H protein [K02437]

[Modules complete in this genome]
- Tetrahydrofolate biosynthesis, GTP => THF (M00126)
- Glycine cleavage system (M00621)
